MapMan bin: Protein translocation > chloroplast > inner envelope TIC translocation system > translocation channel (Tic110)
Species: Saccharum spontaneum
Database: MapMan bin assignment (PLAZA 5.0)
Identifier: 23.1.3.2
Parent bin: Protein translocation > chloroplast > inner envelope TIC translocation system

Genes assigned to this bin (5):
- Sspon.01G0020070-1A
- Sspon.01G0020070-2B
- Sspon.01G0020110-1A
- Sspon.01G0020110-2B
- Sspon.01G0044120-2C
